Pathway: Lysine degradation - Bacteroides helcogenes
KEGG pathway bhl00310
Organism: Bacteroides helcogenes (Prokaryotes > Bacteria > Bacteroidota > Bacteroides)
The steps and any description are KEGG's general ones. This genome's genes are matched to them by orthology.
Class: Metabolism > Amino acid metabolism

[Reactions]
  Enzyme N6-(dihydrolipoyl)lysine => Enzyme N6-(lipoyl)lysine. Enzyme N6-(dihydrolipoyl)lysine + NAD+ <=> Enzyme N6-(lipoyl)lysine + NADH + H+ (R07618, EC 1.8.1.4). Catalysed by dihydrolipoyl dehydrogenase: Bache_0734.
  L-Lysine <=> (3S)-3,6-Diaminohexanoate (R00461, EC 5.4.3.2). Catalysed by lysine 2,3-aminomutase: Bache_1580.
